IMP biosynthesis via de novo pathway in Desulfurivibrio alkaliphilus AHT 2

Class: Purine metabolism. Proteins placed by automatic annotation (unreviewed entries).

Sub-pathway: N(1)-(5-phospho-D-ribosyl)glycinamide from 5-phospho-alpha-D-ribose 1-diphosphate
Step 1 of 2: amidophosphoribosyltransferase (EC 2.4.2.14). Genes: purF (DaAHT2_1636, D6Z454)
  5-phospho-beta-D-ribosylamine + L-glutamate + diphosphate = 5-phospho-alpha-D-ribose 1-diphosphate + L-glutamine + H2O [RHEA:14905]
Step 2 of 2: phosphoribosylamine--glycine ligase (EC 6.3.4.13). Genes: purD (DaAHT2_1347, D6Z3B7)
  5-phospho-beta-D-ribosylamine + glycine + ATP = N(1)-(5-phospho-beta-D-ribosyl)glycinamide + ADP + phosphate + H(+) [RHEA:17453]

Sub-pathway: N(2)-formyl-N(1)-(5-phospho-D-ribosyl)glycinamide from N(1)-(5-phospho-D-ribosyl)glycinamide (10-formyl THF route)
Step 1 of 1: phosphoribosylglycinamide formyltransferase 1 (EC 2.1.2.2). Genes: DaAHT2_0501 (D6Z0H8)
  N(1)-(5-phospho-beta-D-ribosyl)glycinamide + (6R)-10-formyltetrahydrofolate = N(2)-formyl-N(1)-(5-phospho-beta-D-ribosyl)glycinamide + (6S)-5,6,7,8-tetrahydrofolate + H(+) [RHEA:15053]

Sub-pathway: 5-amino-1-(5-phospho-D-ribosyl)imidazole from N(2)-formyl-N(1)-(5-phospho-D-ribosyl)glycinamide
Step 1 of 2: phosphoribosylformylglycinamidine synthase (EC 6.3.5.3). Genes: purL (DaAHT2_1883, D6Z4T8)
  N(2)-formyl-N(1)-(5-phospho-beta-D-ribosyl)glycinamide + L-glutamine + ATP + H2O = 2-formamido-N(1)-(5-O-phospho-beta-D-ribosyl)acetamidine + L-glutamate + ADP + phosphate + H(+) [RHEA:17129]
Step 2 of 2: phosphoribosylformylglycinamidine cyclo-ligase (EC 6.3.3.1). Genes: purM (DaAHT2_1081, D6Z2K4)
  2-formamido-N(1)-(5-O-phospho-beta-D-ribosyl)acetamidine + ATP = 5-amino-1-(5-phospho-beta-D-ribosyl)imidazole + ADP + phosphate + H(+) [RHEA:23032]

Sub-pathway: 5-amino-1-(5-phospho-D-ribosyl)imidazole-4-carboxylate from 5-amino-1-(5-phospho-D-ribosyl)imidazole (N5-CAIR route)
Step 1 of 2: 5-(carboxyamino)imidazole ribonucleotide synthase (EC 6.3.4.18). Genes: purK (DaAHT2_1509, D6Z3S9)
  5-amino-1-(5-phospho-beta-D-ribosyl)imidazole + hydrogencarbonate + ATP = 5-carboxyamino-1-(5-phospho-D-ribosyl)imidazole + ADP + phosphate + 2 H(+) [RHEA:19317]
Step 2 of 2: 5-(carboxyamino)imidazole ribonucleotide mutase (EC 5.4.99.18). Genes: purE (DaAHT2_1510, D6Z3T0)
  5-carboxyamino-1-(5-phospho-D-ribosyl)imidazole + H(+) = 5-amino-1-(5-phospho-D-ribosyl)imidazole-4-carboxylate [RHEA:13193]

Sub-pathway: 5-amino-1-(5-phospho-D-ribosyl)imidazole-4-carboxamide from 5-amino-1-(5-phospho-D-ribosyl)imidazole-4-carboxylate
Step 1 of 2: phosphoribosylaminoimidazolesuccinocarboxamide synthase (EC 6.3.2.6). Genes: purC (DaAHT2_1334, D6Z3A4)
  5-amino-1-(5-phospho-D-ribosyl)imidazole-4-carboxylate + L-aspartate + ATP = (2S)-2-[5-amino-1-(5-phospho-beta-D-ribosyl)imidazole-4-carboxamido]succinate + ADP + phosphate + 2 H(+) [RHEA:22628]
Step 2 of 2: adenylosuccinate lyase (EC 4.3.2.2). Genes: DaAHT2_0801 (D6Z1T0)
  (2S)-2-[5-amino-1-(5-phospho-beta-D-ribosyl)imidazole-4-carboxamido]succinate = 5-amino-1-(5-phospho-beta-D-ribosyl)imidazole-4-carboxamide + fumarate [RHEA:23920]
  N(6)-(1,2-dicarboxyethyl)-AMP = fumarate + AMP [RHEA:16853]
